Organism: Nocardia vermiculata. Proteins placed by automatic annotation (unreviewed entries).

Member: tRNA (guanine(46)-N(7))-methyltransferase (EC 2.1.1.33). Genes: trmB (HGA08_25955, A0A846Y755)
  guanosine(46) in tRNA + S-adenosyl-L-methionine = N(7)-methylguanosine(46) in tRNA + S-adenosyl-L-homocysteine [RHEA:42708]

Pathway: N(7)-methylguanine-tRNA biosynthesis (trna modification) in Nocardia vermiculata.
